# Cyanoamino acid metabolism - Thermanaerovibrio acidaminovorans
KEGG pathway tai00460
Organism: Thermanaerovibrio acidaminovorans (Prokaryotes > Bacteria > Synergistota > Thermanaerovibrio)
Genes are placed on KEGG's reference pathway by orthology. The organism may not use every step.
Class: Metabolism > Metabolism of other amino acids

[Reactions]
* L-Asparagine => L-Aspartate. L-Asparagine + H2O <=> L-Aspartate + Ammonia (R00485, EC 3.5.1.1). Catalysed by L-asparaginase: Taci_0597, Taci_1081.
* 3-Cyano-L-alanine => gamma-Glutamyl-beta-cyanoalanine. 3-Cyano-L-alanine + L-Glutamate <=> gamma-Glutamyl-beta-cyanoalanine + H2O (R03970, EC 2.3.2.2). Catalysed by gamma-glutamyltranspeptidase / glutathione hydrolase: Taci_0138.
* 3-Aminopropiononitrile => gamma-Glutamyl-beta-aminopropiononitrile. 3-Aminopropiononitrile + L-Glutamate <=> gamma-Glutamyl-beta-aminopropiononitrile + H2O (R03971, EC 2.3.2.2). Catalysed by gamma-glutamyltranspeptidase / glutathione hydrolase: Taci_0138.
* Glycine <=> L-Serine. 5,10-Methylenetetrahydrofolate + Glycine + H2O <=> Tetrahydrofolate + L-Serine (R00945, EC 2.1.2.1). Catalysed by glycine hydroxymethyltransferase: Taci_1389.
